A KEGG organism pathway
Organism: Ewingella americana (Prokaryotes > Bacteria > Enterobacteria > Ewingella)
Projected from a reference pathway through KEGG orthologs, so not all of it need apply to this organism.
Only part of this genome's gene assignments is listed here.

[Genes]
* rpoA (GXP68_01560): DNA-directed RNA polymerase subunit alpha [K03040; EC 2.7.7.6]
* rpoB (GXP68_19785): DNA-directed RNA polymerase subunit beta [K03043; EC 2.7.7.6]
* rpoC (GXP68_19780): DNA-directed RNA polymerase subunit beta' [K03046; EC 2.7.7.6]
* rpoZ (GXP68_20930): DNA-directed RNA polymerase subunit omega [K03060; EC 2.7.7.6]

The pathway described above: RNA polymerase - Ewingella americana
KEGG pathway eame03020
Class: Genetic Information Processing > Transcription
